Thiamine diphosphate biosynthesis in Trichinella papuae

Class: Cofactor biosynthesis. Proteins placed by automatic annotation (unreviewed entries).

Sub-pathway: thiamine diphosphate from thiamine
Step 1 of 1: thiamine diphosphokinase (EC 2.7.6.2). Genes: TPK1 (T10_11613, A0A0V1MYQ8)
  thiamine + ATP = thiamine diphosphate + AMP + H(+) [RHEA:11576]
